# One carbon pool by folate - Fusobacterium hwasookii
KEGG pathway fhw00670
Organism: Fusobacterium hwasookii (Prokaryotes > Bacteria > Fusobacteriota > Fusobacterium)
Projected from a reference pathway through KEGG orthologs, so not all of it need apply to this organism.
Class: Metabolism > Metabolism of cofactors and vitamins

## C1-unit interconversion, prokaryotes (module M00140, partly present)
1) Tetrahydrofolate <=> 5,10-Methylenetetrahydrofolate. Reaction R00945. No gene is listed for this step.
2) 5,10-Methylenetetrahydrofolate <=> 5,10-Methenyltetrahydrofolate. 5,10-Methylenetetrahydrofolate + NADP+ <=> 5,10-Methenyltetrahydrofolate + NADPH (R01220, EC 1.5.1.5). Catalysed by methylenetetrahydrofolate dehydrogenase (NADP+) / methenyltetrahydrofolate cyclohydrolase: RN87_04265.
3) 5,10-Methenyltetrahydrofolate <=> 10-Formyltetrahydrofolate. 5,10-Methenyltetrahydrofolate + H2O <=> 10-Formyltetrahydrofolate + H+ (R01655, EC 3.5.4.9). Catalysed by methylenetetrahydrofolate dehydrogenase (NADP+) / methenyltetrahydrofolate cyclohydrolase: RN87_04265; methenyltetrahydrofolate cyclohydrolase: RN87_06625.
4) 10-Formyltetrahydrofolate <=> Tetrahydrofolate. Tetrahydrofolate + Formate + ATP <=> ADP + Orthophosphate + 10-Formyltetrahydrofolate (R00943, EC 6.3.4.3). Catalysed by formate--tetrahydrofolate ligase: RN87_01830.

## Further reactions
* 5-Methyltetrahydrofolate <=> Tetrahydrofolate. 5-Methyltetrahydrofolate + L-Homocysteine <=> Tetrahydrofolate + L-Methionine (R00946, EC 2.1.1.13). Catalysed by 5-methyltetrahydrofolate--homocysteine methyltransferase: RN87_11385.
* 5,10-Methylenetetrahydrofolate <=> Dihydrofolate. dUMP + 5,10-Methylenetetrahydrofolate <=> Dihydrofolate + dTMP (R02101, EC 2.1.1.45). Catalysed by thymidylate synthase: RN87_10965.
* Dihydrofolate <=> Tetrahydrofolate. Tetrahydrofolate + NAD+ <=> Dihydrofolate + NADH + H+ (R00936, EC 1.5.1.3). Catalysed by dihydrofolate reductase: RN87_10960.
* Dihydrofolate <=> Tetrahydrofolate. Tetrahydrofolate + NADP+ <=> Dihydrofolate + NADPH + H+ (R00939, EC 1.5.1.3). Catalysed by dihydrofolate reductase: RN87_10960.
* 5,10-Methylenetetrahydrofolate => 5-Methyltetrahydrofolate. 5-Methyltetrahydrofolate + NAD+ <=> 5,10-Methylenetetrahydrofolate + NADH + H+ (R07168, EC 1.5.1.54). Catalysed by methylenetetrahydrofolate reductase (NADH): RN87_11390.
* Folinic acid => 5,10-Methenyltetrahydrofolate. ATP + Folinic acid + H+ <=> ADP + Orthophosphate + 5,10-Methenyltetrahydrofolate (R02301, EC 6.3.3.2). Catalysed by glutamate formiminotransferase / 5-formyltetrahydrofolate cyclo-ligase: RN87_06640; 5-formyltetrahydrofolate cyclo-ligase: RN87_07735.
* 5-Formiminotetrahydrofolate <=> Tetrahydrofolate. 5-Formiminotetrahydrofolate + L-Glutamate <=> Tetrahydrofolate + N-Formimino-L-glutamate (R02287, EC 2.1.2.5). Catalysed by glutamate formiminotransferase / 5-formyltetrahydrofolate cyclo-ligase: RN87_06640.
* 5,10-Methenyltetrahydrofolate => Tetrahydrofolate. 5'-Phosphoribosylglycinamide + 5,10-Methenyltetrahydrofolate + H2O <=> 5'-Phosphoribosyl-N-formylglycinamide + Tetrahydrofolate (R04326, EC 2.1.2.2). Catalysed by phosphoribosylglycinamide formyltransferase 1: RN87_07815.
* Folinic acid => Tetrahydrofolate. Folinic acid + L-Glutamate <=> Tetrahydrofolate + N-Formyl-L-glutamate (R03189, EC 2.1.2.5). Catalysed by glutamate formiminotransferase / 5-formyltetrahydrofolate cyclo-ligase: RN87_06640.
* 10-Formyltetrahydrofolate => Tetrahydrofolate. L-Methionyl-tRNA + 10-Formyltetrahydrofolate <=> Tetrahydrofolate + N-Formylmethionyl-tRNA (R03940, EC 2.1.2.9). Catalysed by methionyl-tRNA formyltransferase: RN87_04260.
* 10-Formyltetrahydrofolate <=> Tetrahydrofolate. 10-Formyltetrahydrofolate + 5'-Phosphoribosylglycinamide <=> Tetrahydrofolate + 5'-Phosphoribosyl-N-formylglycinamide (R04325, EC 2.1.2.2). Catalysed by phosphoribosylglycinamide formyltransferase 1: RN87_07815.
* 10-Formyltetrahydrofolate <=> Tetrahydrofolate. 10-Formyltetrahydrofolate + 1-(5'-Phosphoribosyl)-5-amino-4-imidazolecarboxamide <=> Tetrahydrofolate + 1-(5'-Phosphoribosyl)-5-formamido-4-imidazolecarboxamide (R04560, EC 2.1.2.3). Catalysed by phosphoribosylaminoimidazolecarboxamide formyltransferase / IMP cyclohydrolase: RN87_07810.
* Folate => Tetrahydrofolate. Tetrahydrofolate + 2 NAD+ <=> Folate + 2 NADH + 2 H+ (R00937, EC 1.5.1.3). Catalysed by dihydrofolate reductase: RN87_10960.
* Folate => Tetrahydrofolate. Tetrahydrofolate + 2 NADP+ <=> Folate + 2 NADPH + 2 H+ (R00940, EC 1.5.1.3). Catalysed by dihydrofolate reductase: RN87_10960.
* Folate <=> Dihydrofolate. Dihydrofolate + NAD+ <=> Folate + NADH + H+ (R02235, EC 1.5.1.3). Catalysed by dihydrofolate reductase: RN87_10960.
* Folate <=> Dihydrofolate. Dihydrofolate + NADP+ <=> Folate + NADPH + H+ (R02236, EC 1.5.1.3). Catalysed by dihydrofolate reductase: RN87_10960.
